Pathway: Glycolysis / Gluconeogenesis - Octadecabacter sp. SW4
KEGG pathway oct00010
Organism: Octadecabacter sp. SW4 (Prokaryotes > Bacteria > Alphaproteobacteria > Octadecabacter)
The steps and any description are KEGG's general ones. This genome's genes are matched to them by orthology.
Class: Metabolism > Carbohydrate metabolism

Glycolysis is the process of converting glucose into pyruvate and generating small amounts of ATP (energy) and NADH (reducing power). It is a central pathway that produces important precursor metabolites: six-carbon compounds of glucose-6P and fructose-6P and three-carbon compounds of glycerone-P, glyceraldehyde-3P, glycerate-3P, phosphoenolpyruvate, and pyruvate. Acetyl-CoA, another important precursor metabolite, is produced by oxidative decarboxylation of pyruvate. When the enzyme genes of this pathway are examined in completely sequenced genomes, the reaction steps of three-carbon compounds from glycerone-P to pyruvate form a conserved core module, which is found in almost all organisms and which sometimes contains operon structures in bacterial genomes. Gluconeogenesis is a synthesis pathway of glucose from noncarbohydrate precursors. It is essentially a reversal of glycolysis with minor variations of alternative paths.

## Glycolysis (Embden-Meyerhof pathway), glucose => pyruvate (module M00001, complete in this genome)
(1) alpha-D-Glucose => alpha-D-Glucose 6-phosphate. ATP + alpha-D-Glucose <=> ADP + alpha-D-Glucose 6-phosphate (R01786, EC 2.7.1.2). Catalysed by glucokinase: FTO60_08035.
(2) alpha-D-Glucose 6-phosphate <=> D-Fructose 6-phosphate (R13199, EC 5.3.1.9). Catalysed by glucose-6-phosphate isomerase: FTO60_08090.
(3) D-Fructose 6-phosphate => D-Fructose 1,6-bisphosphate. ATP + D-Fructose 6-phosphate <=> ADP + D-Fructose 1,6-bisphosphate (R00756, EC 2.7.1.11). Catalysed by 6-phosphofructokinase 2: FTO60_03330.
(4) D-Fructose 1,6-bisphosphate <=> Glycerone phosphate + D-Glyceraldehyde 3-phosphate (R01068, EC 4.1.2.13). Catalysed by fructose-bisphosphate aldolase, class I: FTO60_09215; fructose-bisphosphate aldolase, class II: FTO60_03045.
(5) Glycerone phosphate <=> D-Glyceraldehyde 3-phosphate. D-Glyceraldehyde 3-phosphate <=> Glycerone phosphate (R01015, EC 5.3.1.1). Catalysed by triosephosphate isomerase (TIM): FTO60_06420.
(6) D-Glyceraldehyde 3-phosphate <=> 3-Phospho-D-glyceroyl phosphate. D-Glyceraldehyde 3-phosphate + Orthophosphate + NAD+ <=> 3-Phospho-D-glyceroyl phosphate + NADH + H+ (R01061, EC 1.2.1.12, 1.2.1.59). Catalysed by glyceraldehyde 3-phosphate dehydrogenase (phosphorylating): gap (FTO60_08585), gap (FTO60_08605); glyceraldehyde-3-phosphate dehydrogenase (NAD(P)+) (phosphorylating): FTO60_05960. Alternatively: D-Glyceraldehyde 3-phosphate + Orthophosphate + NADP+ <=> 3-Phospho-D-glyceroyl phosphate + NADPH + H+ (R01063, EC 1.2.1.59). Catalysed by glyceraldehyde-3-phosphate dehydrogenase (NAD(P)+) (phosphorylating): FTO60_05960.
(7) 3-Phospho-D-glyceroyl phosphate <=> 3-Phospho-D-glycerate. ATP + 3-Phospho-D-glycerate <=> ADP + 3-Phospho-D-glyceroyl phosphate (R01512, EC 2.7.2.3). Catalysed by phosphoglycerate kinase: FTO60_09210.
(8) 3-Phospho-D-glycerate <=> 2-Phospho-D-glycerate. 2-Phospho-D-glycerate <=> 3-Phospho-D-glycerate (R01518, EC 5.4.2.12). Catalysed by 2,3-bisphosphoglycerate-independent phosphoglycerate mutase: FTO60_00335.
(9) 2-Phospho-D-glycerate <=> Phosphoenolpyruvate. 2-Phospho-D-glycerate <=> Phosphoenolpyruvate + H2O (R00658, EC 4.2.1.11). Catalysed by enolase 1/2/3: FTO60_08245.
(10) Phosphoenolpyruvate => Pyruvate. ATP + Pyruvate <=> ADP + Phosphoenolpyruvate (R00200, EC 2.7.1.40). Catalysed by pyruvate kinase: pyk (FTO60_14155).

## Gluconeogenesis, oxaloacetate => fructose-6P (module M00003, complete in this genome)
(1) Oxaloacetate => Phosphoenolpyruvate. ATP + Oxaloacetate <=> ADP + Phosphoenolpyruvate + CO2 (R00341, EC 4.1.1.49). Catalysed by phosphoenolpyruvate carboxykinase (ATP): FTO60_01350.
(2) Phosphoenolpyruvate <=> 2-Phospho-D-glycerate. Reaction R00658 (FTO60_08245), as in step 9 of module M00001.
(3) 2-Phospho-D-glycerate <=> 3-Phospho-D-glycerate. Reaction R01518 (FTO60_00335), as in step 8 of module M00001.
(4) 3-Phospho-D-glycerate <=> 3-Phospho-D-glyceroyl phosphate. Reaction R01512 (FTO60_09210), as in step 7 of module M00001.
(5) 3-Phospho-D-glyceroyl phosphate <=> D-Glyceraldehyde 3-phosphate. Reaction R01061 (gap, FTO60_05960), as in step 6 of module M00001. Alternatively: Reaction R01063 (FTO60_05960), as in step 6 of module M00001.
(6) D-Glyceraldehyde 3-phosphate <=> Glycerone phosphate. Reaction R01015 (FTO60_06420), as in step 5 of module M00001.
(7) Glycerone phosphate + D-Glyceraldehyde 3-phosphate <=> D-Fructose 1,6-bisphosphate. Reaction R01068 (FTO60_09215, FTO60_03045), as in step 4 of module M00001.
(8) D-Fructose 1,6-bisphosphate => D-Fructose 6-phosphate. D-Fructose 1,6-bisphosphate + H2O <=> D-Fructose 6-phosphate + Orthophosphate (R00762, EC 3.1.3.11). Catalysed by fructose-1,6-bisphosphatase II / sedoheptulose-1,7-bisphosphatase: glpX (FTO60_04360).

## Pyruvate oxidation, pyruvate => acetyl-CoA (module M00307, complete in this genome)
(1) Pyruvate + Thiamin diphosphate => 2-(alpha-Hydroxyethyl)thiamine diphosphate. Pyruvate + Thiamin diphosphate <=> 2-(alpha-Hydroxyethyl)thiamine diphosphate + CO2 (R00014, EC 1.2.4.1). Catalysed by pyruvate dehydrogenase E1 component subunit alpha: pdhA (FTO60_09250); pyruvate dehydrogenase E1 component subunit beta: FTO60_09255.
(2) 2-(alpha-Hydroxyethyl)thiamine diphosphate + Enzyme N6-(lipoyl)lysine <=> [Dihydrolipoyllysine-residue acetyltransferase] S-acetyldihydrolipoyllysine + Thiamin diphosphate (R03270, EC 1.2.4.1). Catalysed by pyruvate dehydrogenase E1 component subunit alpha: pdhA; pyruvate dehydrogenase E1 component subunit beta: FTO60_09255.
(3) [Dihydrolipoyllysine-residue acetyltransferase] S-acetyldihydrolipoyllysine <=> Acetyl-CoA + Enzyme N6-(dihydrolipoyl)lysine. Acetyl-CoA + Enzyme N6-(dihydrolipoyl)lysine <=> CoA + [Dihydrolipoyllysine-residue acetyltransferase] S-acetyldihydrolipoyllysine (R02569, EC 2.3.1.12). Catalysed by pyruvate dehydrogenase E2 component (dihydrolipoyllysine-residue acetyltransferase): FTO60_06205, FTO60_09260.
- Alternative to steps 1-3: Pyruvate => Acetyl-CoA. Pyruvate + CoA + NAD+ <=> Acetyl-CoA + CO2 + NADH + H+ (R00209, EC 1.2.1.104). Catalysed by pyruvate dehydrogenase E1 component subunit alpha: pdhA; pyruvate dehydrogenase E1 component subunit beta: FTO60_09255; dihydrolipoyl dehydrogenase: lpdA (FTO60_02600), lpdA (FTO60_02930), lpdA (FTO60_08660); pyruvate dehydrogenase E2 component (dihydrolipoyllysine-residue acetyltransferase): FTO60_06205, FTO60_09260.
(4) Enzyme N6-(dihydrolipoyl)lysine <=> Enzyme N6-(lipoyl)lysine. Enzyme N6-(dihydrolipoyl)lysine + NAD+ <=> Enzyme N6-(lipoyl)lysine + NADH + H+ (R07618, EC 1.8.1.4). Catalysed by dihydrolipoyl dehydrogenase: lpdA.

## Further reactions
- alpha-D-Glucose <=> beta-D-Glucose (R01602, EC 5.1.3.3). Catalysed by aldose 1-epimerase: FTO60_13860.
- beta-D-Glucose => beta-D-Glucose 6-phosphate. ATP + beta-D-Glucose <=> ADP + beta-D-Glucose 6-phosphate (R01600, EC 2.7.1.2). Catalysed by glucokinase: FTO60_08035.
- alpha-D-Glucose 6-phosphate <=> beta-D-Glucose 6-phosphate (R02739, EC 5.3.1.9). Catalysed by glucose-6-phosphate isomerase: FTO60_08090.
- alpha-D-Glucose 6-phosphate <=> beta-D-Fructose 6-phosphate (R02740, EC 5.3.1.9). Catalysed by glucose-6-phosphate isomerase: FTO60_08090.
- Pyruvate <=> Phosphoenolpyruvate. ATP + Pyruvate + H2O <=> AMP + Phosphoenolpyruvate + Orthophosphate (R00199, EC 2.7.9.2). Catalysed by pyruvate, water dikinase: FTO60_11255, ppsA (FTO60_11280).
- Pyruvate <=> Phosphoenolpyruvate. ATP + Pyruvate + Orthophosphate <=> AMP + Phosphoenolpyruvate + Diphosphate (R00206, EC 2.7.9.1). Catalysed by pyruvate, orthophosphate dikinase: FTO60_10810.
- Acetate => Acetyl-CoA. ATP + Acetate + CoA <=> AMP + Diphosphate + Acetyl-CoA (R00235, EC 6.2.1.1). Catalysed by acetyl-CoA synthetase: acs (FTO60_05715), acsA (FTO60_06215).
- Acetaldehyde <=> Acetate. Acetaldehyde + NAD+ + H2O <=> Acetate + NADH + H+ (R00710, EC 1.2.1.3). Catalysed by aldehyde dehydrogenase (NAD+): FTO60_02850, FTO60_10185, FTO60_15085.
- Ethanol <=> Acetaldehyde. Ethanol + NAD+ <=> Acetaldehyde + NADH + H+ (R00754, EC 1.1.1.1). Catalysed by S-(hydroxymethyl)glutathione dehydrogenase / alcohol dehydrogenase: FTO60_00525; alcohol dehydrogenase, propanol-preferring: FTO60_06190.
- D-Glucose 1-phosphate <=> alpha-D-Glucose 6-phosphate (R00959, EC 5.4.2.2). Catalysed by phosphoglucomutase: FTO60_10230.

## Compounds on the reference map, across all species
Pyruvate; Acetyl-CoA; D-Glucose; Acetate; Oxaloacetate; Thiamin diphosphate; Phosphoenolpyruvate; Acetaldehyde; D-Fructose 6-phosphate; D-Glucose 1-phosphate; Glycerone phosphate; D-Glyceraldehyde 3-phosphate; (S)-Lactate; 3-Phospho-D-glycerate; beta-D-Glucose; 3-Phospho-D-glyceroyl phosphate; alpha-D-Glucose; D-Fructose 1,6-bisphosphate; Ethanol; 2-Phospho-D-glycerate; alpha-D-Glucose 6-phosphate; 2,3-Bisphospho-D-glycerate; beta-D-Glucose 6-phosphate; Salicin; 2-(alpha-Hydroxyethyl)thiamine diphosphate; Arbutin; Arbutin 6-phosphate; Salicin 6-phosphate; Enzyme N6-(lipoyl)lysine; Enzyme N6-(dihydrolipoyl)lysine; [Dihydrolipoyllysine-residue acetyltransferase] S-acetyldihydrolipoyllysine

## Modules complete in this genome
- Glycolysis, core module involving three-carbon compounds (M00002)
- Gluconeogenesis, oxaloacetate => fructose-6P (M00003)
- Glycolysis (Embden-Meyerhof pathway), glucose => pyruvate (M00001)
- Pyruvate oxidation, pyruvate => acetyl-CoA (M00307)

## Related pathways
- Citrate cycle (TCA cycle); Pentose phosphate pathway; Starch and sucrose metabolism; Pyruvate metabolism; Propanoate metabolism; Carbon fixation by Calvin cycle
